Hypericibacter-adhaerens (paromita98/RECONSTRUCTION-OF-GENOME-SCALE-METABOLIC-MODEL): 4-hydroxymandelate degradation
Organism: Hypericibacter adhaerens
7 reactions and 12 genes.

1. benzoylformate carboxy-lyase (benzaldehyde-forming) (rxn01294_c0), EC 4.1.1.7
   H+ + Benzoylformate -> CO2 + Benzaldehyde  (cytosol)

2. 4-Hydroxybenzoylformate carboxy-lyase (rxn01933_c0), EC 4.1.1.7
   H+ + 4-Hydroxybenzoylformate -> CO2 + p-Hydroxybenzaldehyde  (cytosol)

3. 4-hydroxybenzaldehyde:NAD+ oxidoreductase (rxn00957_c0), EC 1.2.1.28
   H2O + NAD + p-Hydroxybenzaldehyde <-> 2 H+ + NADH + 4-Hydroxybenzoate  (cytosol)
   Genes: NZ_CP042582_1_1089426_1090826 or NZ_CP042582_1_1991509_1992978 or NZ_CP042582_1_2425901_2427379 or NZ_CP042582_1_2951459_2949939 or NZ_CP042582_1_2965602_2967047 or NZ_CP042582_1_3361467_3360052 or NZ_CP042582_1_4032008_4030560 or NZ_CP042582_1_4076537_4075089 or NZ_CP042582_1_5062158_5063603 or NZ_CP042582_1_5355824_5357293 or NZ_CP042582_1_714560_713142 or NZ_CP042582_1_716219_714801

4. 4-hydroxybenzoate,NADPH:oxygen oxidoreductase (3-hydroxylating) (rxn00962_c0), EC 1.14.13.2
   H+ + O2 + NADPH + 4-Hydroxybenzoate -> H2O + NADP + Protocatechuate  (cytosol)

5. mandelate racemase (rxn02688_c0), EC 5.1.2.2
   (S)-Mandelate <-> (R)-Mandelate  (cytosol)

6. (S)-4-Hydroxymandelate racemase (rxn02904_c0), EC 5.1.2.2
   (S)-4-Hydroxymandelate <-> (R)-4-Hydroxymandelate  (cytosol)

7. 3-hydroxybenzaldehyde:NAD+ oxidoreductase (rxn07482_c0), EC 1.2.1.28
   H2O + NAD + 3-Hydroxybenzaldehyde <-> 2 H+ + NADH + 3-Hydroxybenzoate  (cytosol)
   Genes: NZ_CP042582_1_1089426_1090826 or NZ_CP042582_1_1991509_1992978 or NZ_CP042582_1_2425901_2427379 or NZ_CP042582_1_2951459_2949939 or NZ_CP042582_1_2965602_2967047 or NZ_CP042582_1_3361467_3360052 or NZ_CP042582_1_4032008_4030560 or NZ_CP042582_1_4076537_4075089 or NZ_CP042582_1_5062158_5063603 or NZ_CP042582_1_5355824_5357293 or NZ_CP042582_1_714560_713142 or NZ_CP042582_1_716219_714801